# Cell wall organisation > pectin > rhamnogalacturonan I > biosynthesis

Organism: Fragaria vesca
Source: MapMan bin assignment (PLAZA 5.0)

Cell wall organisation > pectin > rhamnogalacturonan I > biosynthesis > rhamnosyltransferase (5):
FvH4_4g30810 FvH4_4g29250 FvH4_6g46300 FvH4_5g13360 FvH4_4g29240

Cell wall organisation > pectin > rhamnogalacturonan I > biosynthesis > 1,5-alpha-arabinosyltransferase (1):
- FvH4_3g12450

Cell wall organisation > pectin > rhamnogalacturonan I > biosynthesis > beta-1,4-galactosyltransferase (2):
- FvH4_3g13330
- FvH4_5g26560

Identifier: 21.3.2.1
Parent bin: Cell wall organisation > pectin > rhamnogalacturonan I
Child terms with annotated genes: Cell wall organisation > pectin > rhamnogalacturonan I > biosynthesis > rhamnosyltransferase (5); Cell wall organisation > pectin > rhamnogalacturonan I > biosynthesis > 1,5-alpha-arabinosyltransferase (1); Cell wall organisation > pectin > rhamnogalacturonan I > biosynthesis > beta-1,4-galactosyltransferase (2)
